A KEGG organism pathway
Organism: Mya arenaria (softshell) (Eukaryotes > Animals > other Protostomes > Mollusks)
Projected from a reference pathway through KEGG orthologs, so not all of it need apply to this organism.
Only part of this genome's gene assignments is listed here.

Reaction sequence 1
1. Propanoyl-CoA => (S)-Methylmalonyl-CoA. ATP + Propanoyl-CoA + HCO3- <=> ADP + Orthophosphate + (S)-Methylmalonyl-CoA (R01859, EC 6.4.1.3). Catalysed by propionyl-CoA carboxylase alpha subunit: 128219863; propionyl-CoA carboxylase beta subunit: 128219598.
2. (S)-Methylmalonyl-CoA => (R)-Methylmalonyl-CoA. (R)-Methylmalonyl-CoA <=> (S)-Methylmalonyl-CoA (R02765, EC 5.1.99.1). Catalysed by methylmalonyl-CoA/ethylmalonyl-CoA epimerase: 128229258.
3. (R)-Methylmalonyl-CoA <=> Succinyl-CoA (R00833, EC 5.4.99.2). Catalysed by methylmalonyl-CoA mutase: 128232327.

Reaction sequence 2 (genes listed for only part of it)
1. D-Ribulose 1,5-bisphosphate => 2-Phosphoglycolate + 3-Phospho-D-glycerate. Reaction R03140.
2. 2-Phosphoglycolate => Glycolate. 2-Phosphoglycolate + H2O <=> Glycolate + Orthophosphate (R01334, EC 3.1.3.18). Catalysed by phosphoglycolate phosphatase: 128232529.
3. Glycolate + Oxygen <=> Glyoxylate + Hydrogen peroxide. Reaction R00475.
4. Hydrogen peroxide => Oxygen. 2 Hydrogen peroxide <=> Oxygen + 2 H2O (R00009, EC 1.11.1.6). Catalysed by catalase: 128236832.
5. From the product of step 3: Glyoxylate + L-Glutamate => 2-Oxoglutarate + Glycine. Glycine + 2-Oxoglutarate <=> Glyoxylate + L-Glutamate (R00372, EC 2.6.1.44). Catalysed by alanine-glyoxylate transaminase / (R)-3-amino-2-methylpropionate-pyruvate transaminase: 128243354; alanine-glyoxylate transaminase / serine-glyoxylate transaminase / serine-pyruvate transaminase: 128202984.
Alternative to step 5: Glyoxylate => Glycine. L-Alanine + Glyoxylate <=> Pyruvate + Glycine (R00369, EC 2.6.1.44). Catalysed by alanine-glyoxylate transaminase / (R)-3-amino-2-methylpropionate-pyruvate transaminase: 128243354; alanine-glyoxylate transaminase / serine-glyoxylate transaminase / serine-pyruvate transaminase: 128202984.
6. Glycine => L-Serine. Reaction R00945.
7. L-Serine + Glyoxylate <=> Hydroxypyruvate + Glycine (R00588, EC 2.6.1.45). Catalysed by alanine-glyoxylate transaminase / serine-glyoxylate transaminase / serine-pyruvate transaminase: 128202984.
8. Hydroxypyruvate => D-Glycerate. Reaction R01388 or R01392.
9. D-Glycerate => 3-Phospho-D-glycerate. Reaction R01514.
10. From the product of step 7: Glycine => Ammonia. Glycine + Tetrahydrofolate + NAD+ <=> 5,10-Methylenetetrahydrofolate + Ammonia + CO2 + NADH + H+ (R01221, EC 1.4.1.27). Catalysed by glycine cleavage system P protein (glycine dehydrogenase): 128213600; dihydrolipoyl dehydrogenase: 128218309; glycine cleavage system T protein (aminomethyltransferase): 128217253; glycine cleavage system H protein: 128242337.

Further reactions
(2S)-Ethylmalonyl-CoA <=> (2R)-Ethylmalonyl-CoA (R09979, EC 5.1.99.1). Catalysed by methylmalonyl-CoA/ethylmalonyl-CoA epimerase: 128229258.
Acetyl-CoA + Oxaloacetate <=> Citrate. Citrate + CoA <=> Acetyl-CoA + H2O + Oxaloacetate (R00351, EC 2.3.3.1). Catalysed by citrate synthase: 128231217.
(S)-Malate <=> Oxaloacetate. (S)-Malate + NAD+ <=> Oxaloacetate + NADH + H+ (R00342, EC 1.1.1.37). Catalysed by malate dehydrogenase: 128208778; malate dehydrogenase: 128230367.
L-Glutamate => L-Glutamine. ATP + L-Glutamate + Ammonia <=> ADP + Orthophosphate + L-Glutamine (R00253, EC 6.3.1.2). Catalysed by glutamine synthetase: 128224287.
Hydroxypyruvate <=> 2-Hydroxy-3-oxopropanoate (R01394, EC 5.3.1.22). Catalysed by hydroxypyruvate isomerase: 128213982.
D-Glycerate => 2-Phospho-D-glycerate. D-Glycerate + ATP <=> 2-Phospho-D-glycerate + ADP (R08572, EC 2.7.1.165). Catalysed by glycerate 2-kinase: 128216673.
Acetate => Acetyl-CoA. ATP + Acetate + CoA <=> AMP + Diphosphate + Acetyl-CoA (R00235, EC 6.2.1.1). Catalysed by acetyl-CoA synthetase: 128208774.
4-Hydroxy-2-oxoglutarate <=> Pyruvate + Glyoxylate (R00470, EC 4.1.3.16). Catalysed by 4-hydroxy-2-oxoglutarate aldolase: 128212036.

Name of this pathway: Glyoxylate and dicarboxylate metabolism - Mya arenaria (softshell)
KEGG pathway maea00630
Class: Metabolism > Carbohydrate metabolism

Modules complete in this genome
Propanoyl-CoA metabolism, propanoyl-CoA => succinyl-CoA (M00741)
Glycine cleavage system (M00621)
